Pathway: Sulfur relay system - Moraxella catarrhalis 25239
KEGG pathway mcat04122
Organism: Moraxella catarrhalis 25239 (Prokaryotes > Bacteria > other Gammaproteobacteria > Moraxella)
Genes are placed on KEGG's reference pathway by orthology. The organism may not use every step.
Class: Genetic Information Processing > Folding, sorting and degradation

[Interactions and regulation (reference wiring, genes placed by orthology)]
iscS activates tusA/MC25239_00540 [tusA].
tusA/MC25239_00540 [tusA] activates tusD.
tusD activates tusE.
tusE activates mnmA by binding.
MC25239_00735 [moaD] binds moeB_2/moeB_1/thiF_2.
MC25239_00735 [moaD] activates moaE.
iscS activates moeB_2/moeB_1/thiF_2.
iscS activates thiI.

[Genes]
iscS (MC25239_00605): Cysteine desulfurase [K04487; EC 2.8.1.7]
tusA (MC25239_01754): Sulfurtransferase TusA [K04085; EC 2.8.1.-]
MC25239_00540: sulfur transfer protein SirA [K04085; EC 2.8.1.-]
tusD (MC25239_01114): Sulfurtransferase TusD [K07235; EC 2.8.1.-]
tusE (MC25239_01116): Sulfurtransferase TusE [K11179; EC 2.8.1.-]
mnmA (MC25239_00590): tRNA-specific 2-thiouridylase mnmA [K00566; EC 2.8.1.13]
moaE (MC25239_00734): Molybdopterin synthase catalytic subunit [K03635; EC 2.8.1.12]
moaA (MC25239_00740): Molybdenum cofactor biosynthesis protein A [K03639; EC 4.1.99.22]
MC25239_00735: molybdopterin synthase small subunit [K03636]
moeB_2 (MC25239_01120): Molybdopterin-synthase adenylyltransferase [K21029; EC 2.7.7.80]
moeB_1 (MC25239_00745): Molybdopterin-synthase adenylyltransferase [K21029; EC 2.7.7.80]
thiF_2 (MC25239_00685): Sulfur carrier protein ThiS adenylyltransferase [K21029; EC 2.7.7.80]
moaC (MC25239_00736): Molybdenum cofactor biosynthesis protein C [K03637; EC 4.6.1.17]
moaB (MC25239_00738): Molybdenum cofactor biosynthesis protein B [K03638; EC 2.7.7.75]
thiI (MC25239_00718): tRNA sulfurtransferase [K03151; EC 2.8.1.4]
MC25239_00537: sulfur carrier protein ThiS [K03154]
